Galactose metabolism in Oceanisphaera psychrotolerans

Class: Carbohydrate metabolism. Proteins placed by automatic annotation (unreviewed entries).

Member: UDP-glucose 4-epimerase (EC 5.1.3.2). Genes: BFR47_16220 (A0A1J4QCI1)
  UDP-alpha-D-glucose = UDP-alpha-D-galactose [RHEA:22168]
